3-phenylpropanoate degradation in Mycolicibacterium rhodesiae

Class: Aromatic compound metabolism. Proteins placed by automatic annotation (unreviewed entries).

Member: 3-carboxyethylcatechol 2,3-dioxygenase (EC 1.13.11.16). Genes: mhpB (BST42_26845, A0A1X0IJC9)
  3-(2,3-dihydroxyphenyl)propanoate + O2 = (2Z,4E)-2-hydroxy-6-oxonona-2,4-dienedioate + H(+) [RHEA:23840]
  (2E)-3-(2,3-dihydroxyphenyl)prop-2-enoate + O2 = (2Z,4E,7E)-2-hydroxy-6-oxonona-2,4,7-trienedioate + H(+) [RHEA:25054]
Member: 3-(3-hydroxy-phenyl)propanoic acid hydroxylase (EC 1.14.13.127). Genes: mhpA (BST42_26840, A0A1X0IJ81)
  3-(3-hydroxyphenyl)propanoate + NADH + O2 + H(+) = 3-(2,3-dihydroxyphenyl)propanoate + NAD(+) + H2O [RHEA:24785]
  (2E)-3-(3-hydroxyphenyl)prop-2-enoate + NADH + O2 + H(+) = (2E)-3-(2,3-dihydroxyphenyl)prop-2-enoate + NAD(+) + H2O [RHEA:27846]
